Organism: Thermoleptolyngbya sichuanensis A183. Proteins placed by automatic annotation (unreviewed entries).

Member: glycine hydroxymethyltransferase (EC 2.1.2.1). Genes: glyA (HPC62_00945, A0A6M8BE40)
  (6R)-5,10-methylene-5,6,7,8-tetrahydrofolate + glycine + H2O = (6S)-5,6,7,8-tetrahydrofolate + L-serine [RHEA:15481]
Member: methylenetetrahydrofolate reductase (NADH) (EC 1.5.1.54); methylenetetrahydrofolate reductase [NAD(P)H] (EC 1.5.1.20). Genes: HPC62_10745 (A0A6M8B5I3)
  (6S)-5-methyl-5,6,7,8-tetrahydrofolate + NAD(+) = (6R)-5,10-methylene-5,6,7,8-tetrahydrofolate + NADH + H(+) [RHEA:19821]
Member: methylenetetrahydrofolate dehydrogenase (NADP(+)) (EC 1.5.1.5); methenyltetrahydrofolate cyclohydrolase (EC 3.5.4.9). Genes: folD (HPC62_01175, A0A6M8BCE9)
  (6R)-5,10-methylene-5,6,7,8-tetrahydrofolate + NADP(+) = (6R)-5,10-methenyltetrahydrofolate + NADPH [RHEA:22812]
  (6R)-5,10-methenyltetrahydrofolate + H2O = (6R)-10-formyltetrahydrofolate + H(+) [RHEA:23700]

Pathway: tetrahydrofolate interconversion (one-carbon metabolism) in Thermoleptolyngbya sichuanensis A183.
